Aromatic amino acid biosynthesis in Rodentibacter heylii G1

Genome GCF_010587025.1 (Gammaproteobacteria); 17 of 23 orthologous groups present.

- AroG1, 3-deoxy-D-arabino-heptulosonate 7-phosphate (DAHP) synthase (COG0722; EC 2.5.1.54): FEE42_RS01245 (WP_164027508.1, 361 aa)
  D-erythrose 4-phosphate + phosphoenolpyruvate + H2O = 7-phospho-2-dehydro-3-deoxy-D-arabino-heptonate + phosphate
- AroB, 3-dehydroquinate synthetase (COG0337; EC 4.2.3.4): FEE42_RS09345 (WP_059368340.1, 362 aa)
  7-phospho-2-dehydro-3-deoxy-D-arabino-heptonate = 3-dehydroquinate + phosphate
- AroQ, 3-dehydroquinate dehydratase (COG0757; EC 4.2.1.10): FEE42_RS05945 (WP_164027917.1, 149 aa)
  3-dehydroquinate = 3-dehydroshikimate + H2O
- AroE, Shikimate 5-dehydrogenase (COG0169; EC 1.1.1.25): FEE42_RS07900 (WP_135969391.1, 272 aa), FEE42_RS08500 (WP_164028215.1, 271 aa)
  shikimate + NADP(+) = 3-dehydroshikimate + NADPH + H(+)
- AroK, Shikimate kinase (COG0703; EC 2.7.1.71): FEE42_RS09340 (WP_059368343.1, 180 aa)
  shikimate + ATP = 3-phosphoshikimate + ADP + H(+)
- AroA, 5-enolpyruvylshikimate-3-phosphate synthase (COG0128; EC 2.5.1.19): FEE42_RS03050 (WP_164027688.1, 439 aa)
  3-phosphoshikimate + phosphoenolpyruvate = 5-O-(1-carboxyvinyl)-3-phosphoshikimate + phosphate
- AroC, Chorismate synthase (COG0082; EC 4.2.3.5): FEE42_RS12525 (WP_059365442.1, 357 aa)
  5-O-(1-carboxyvinyl)-3-phosphoshikimate = chorismate + phosphate
- PheA, Chorismate mutase (COG1605; EC 5.4.99.5): FEE42_RS02120 (WP_059366300.1, 374 aa), FEE42_RS11730 (WP_164028697.1, 385 aa)
  chorismate = prephenate
- PheA2, Prephenate dehydratase (COG0077; EC 4.2.1.51): FEE42_RS11730 (WP_164028697.1, 385 aa)
  prephenate + H(+) = 3-phenylpyruvate + CO2 + H2O
- TyrA, Prephenate dehydrogenase (COG0287; EC 1.3.1.12): FEE42_RS02120 (WP_059366300.1, 374 aa)
  prephenate + NAD(+) = 3-(4-hydroxyphenyl)pyruvate + CO2 + NADH
- TrpE, Anthranilate/para-aminobenzoate synthases component I (COG0147): FEE42_RS02210 (WP_164027620.1, 515 aa), FEE42_RS03375 (WP_077582981.1, 328 aa)
- PabA, Anthranilate/para-aminobenzoate synthase component II (glutamine amidotransferase) (COG0512): FEE42_RS02215 (WP_164027621.1, 193 aa), FEE42_RS03370 (WP_077582980.1, 189 aa)
- TrpD, Anthranilate phosphoribosyltransferase glycosyltransferase domain (COG0547; EC 2.4.2.18): FEE42_RS02225 (WP_164027622.1, 335 aa)
  N-(5-phospho-beta-D-ribosyl)anthranilate + diphosphate = 5-phospho-alpha-D-ribose 1-diphosphate + anthranilate
- TrpF, Phosphoribosylanthranilate isomerase (COG0135; EC 5.3.1.24): FEE42_RS02230 (WP_164027623.1, 479 aa)
  N-(5-phospho-beta-D-ribosyl)anthranilate = 1-(2-carboxyphenylamino)-1-deoxy-D-ribulose 5-phosphate
- TrpC, Indole-3-glycerol phosphate synthase (COG0134; EC 4.1.1.48): FEE42_RS02230 (WP_164027623.1, 479 aa)
  1-(2-carboxyphenylamino)-1-deoxy-D-ribulose 5-phosphate + H(+) = (1S,2R)-1-C-(indol-3-yl)glycerol 3-phosphate + CO2 + H2O
- TrpA, Tryptophan synthase alpha chain (COG0159; EC 4.2.1.20): FEE42_RS02245 (WP_059366321.1, 268 aa)
  (1S,2R)-1-C-(indol-3-yl)glycerol 3-phosphate + L-serine = D-glyceraldehyde 3-phosphate + L-tryptophan + H2O
- TrpB, Tryptophan synthase beta chain (COG0133; EC 4.2.1.20): FEE42_RS02240 (WP_135968593.1, 399 aa)
  (1S,2R)-1-C-(indol-3-yl)glycerol 3-phosphate + L-serine = D-glyceraldehyde 3-phosphate + L-tryptophan + H2O
Not found in this genome: AroGA (COG2876), AroG2 (COG3200), AroD (COG0710), AroK2 (COG1685), AroH (COG4401), TrpB2 (COG1350)
